Organism: Petunia axillaris
Source: MapMan bin assignment (PLAZA 5.0)

Genes assigned to this bin (2):
- Peaxi162Scf00270g00828
- Peaxi162Scf00420g00560

MapMan bin: RNA processing > RNA modification > N6-threonylcarbamoylation > threonylcarbamoyl-AMP synthase (SUA5)
Identifier: 16.5.2.1
Parent bin: RNA processing > RNA modification > N6-threonylcarbamoylation
